GDP-L-fucose biosynthesis via de novo pathway in Paucihalobacter ruber

Class: Nucleotide-sugar biosynthesis. Proteins placed by automatic annotation (unreviewed entries).

Sub-pathway: GDP-L-fucose from GDP-alpha-D-mannose
Step 2 of 2: GDP-L-fucose synthase (EC 1.1.1.271). Genes: fcl (FJ651_05340, A0A506PNT5)
  GDP-beta-L-fucose + NADP(+) = GDP-4-dehydro-alpha-D-rhamnose + NADPH + H(+) [RHEA:18885]
